MapMan bin: Protein biosynthesis > translation elongation > eEF2 mRNA-translocation factor activity > regulatory eEF2 diphthamide-modification > diphthamide biosynthesis chaperone (DPH3)
Species: Avicennia marina
Database: MapMan bin assignment (PLAZA 5.0)
Identifier: 17.5.2.2.3
Parent bin: Protein biosynthesis > translation elongation > eEF2 mRNA-translocation factor activity > regulatory eEF2 diphthamide-modification

Genes assigned to this bin (1):
- MSTRG.16775
